Phenylacetate degradation in Melghirimyces profundicolus

Class: Aromatic compound metabolism. Proteins placed by automatic annotation (unreviewed entries).

Member: phenylacetate--CoA ligase (EC 6.2.1.30). Genes: C8P63_104174 (A0A2T6C4W7)
  2-phenylacetate + ATP + CoA = phenylacetyl-CoA + AMP + diphosphate [RHEA:20956]
